Organism: Allium sativum
Source: MapMan bin assignment (PLAZA 5.0)

Genes assigned to this bin (1):
- Asa8G06140

MapMan bin: Solute transport > primary active transport > VHP PPase family > proton-translocating pyrophosphatase (VHP2)
Identifier: 24.1.4.2
Parent bin: Solute transport > primary active transport > VHP PPase family
